Protein translocation > peroxisome > importomer translocation system > cargo-receptor docking complex > Pex14 component
Arabidopsis thaliana, MapMan bin assignment (Mercator4 X4, Ensembl Plants 39)

Identifier: 23.4.1.2.2
Parent bin: Protein translocation > peroxisome > importomer translocation system > cargo-receptor docking complex

Genes assigned to this bin (1):
- PEX14 (peroxin 14)
